Organism: Cenchrus purpureus
Source: MapMan bin assignment (PLAZA 5.0)

M24-class methionyl (12):
GWHGAORA052050, GWHGAORA036124, GWHGAORA006976, GWHGAORA064703, GWHGAORA063021, GWHGAORA060833, GWHGAORA018604, GWHGAORA018566, GWHGAORA012704, GWHGAORA048779, GWHGAORA021507, GWHGAORA048995

M24-class methionyl (5):
GWHGAORA013333, GWHGAORA035681, GWHGAORA012311, GWHGAORA037189, GWHGAORA013350

M17-class leucyl (5):
GWHGAORA007476, GWHGAORA023767, GWHGAORA025600, GWHGAORA059166, GWHGAORA061102

M18-class aspartyl (7):
GWHGAORA004985, GWHGAORA005048, GWHGAORA029944, GWHGAORA029996, GWHGAORA039919, GWHGAORA039920, GWHGAORA046374

M1-class neutral/aromatic-hydroxyl amino acid (12):
GWHGAORA002314, GWHGAORA008303, GWHGAORA012380, GWHGAORA015845, GWHGAORA015880, GWHGAORA020259, GWHGAORA020302, GWHGAORA036351, GWHGAORA037331, GWHGAORA050381, GWHGAORA058882, GWHGAORA063825

M20-class IAA-amino acid hydrolase (28):
GWHGAORA009063, GWHGAORA050072, GWHGAORA050116, GWHGAORA047220, GWHGAORA032656, GWHGAORA062357, GWHGAORA050071, GWHGAORA050115, GWHGAORA047218, GWHGAORA043678, GWHGAORA057446, GWHGAORA047219, GWHGAORA009060, GWHGAORA009064, GWHGAORA020493, GWHGAORA057458, GWHGAORA013284, GWHGAORA031908, GWHGAORA022211, GWHGAORA044557, GWHGAORA020492, GWHGAORA020495, GWHGAORA009065, GWHGAORA050070, GWHGAORA047225,
GWHGAORA050114, GWHGAORA050113, GWHGAORA029024

MapMan bin: Protein homeostasis > proteolysis > metallopeptidase activities > aminopeptidase activities
Identifier: 19.4.5.6
Parent bin: Protein homeostasis > proteolysis > metallopeptidase activities
Child terms with annotated genes: Protein homeostasis > proteolysis > metallopeptidase activities > aminopeptidase activities > M24-class methionyl aminopeptidase (MAP1) (12); Protein homeostasis > proteolysis > metallopeptidase activities > aminopeptidase activities > M24-class methionyl aminopeptidase (MAP2) (5); Protein homeostasis > proteolysis > metallopeptidase activities > aminopeptidase activities > M17-class leucyl aminopeptidase (LAP) (5); Protein homeostasis > proteolysis > metallopeptidase activities > aminopeptidase activities > M18-class aspartyl aminopeptidase (DAP) (7); Protein homeostasis > proteolysis > metallopeptidase activities > aminopeptidase activities > M1-class neutral/aromatic-hydroxyl amino acid aminopeptidase (12); Protein homeostasis > proteolysis > metallopeptidase activities > aminopeptidase activities > M20-class IAA-amino acid hydrolase (28)
